A KEGG organism pathway
Organism: Streptomyces albus (Prokaryotes > Bacteria > Actinomycetota > Streptomyces)
The steps and any description are KEGG's general ones. This genome's genes are matched to them by orthology.

Reaction sequence 1
1. Pyruvate + Thiamin diphosphate => 2-(alpha-Hydroxyethyl)thiamine diphosphate. Pyruvate + Thiamin diphosphate <=> 2-(alpha-Hydroxyethyl)thiamine diphosphate + CO2 (R00014, EC 1.2.4.1). Catalysed by pyruvate dehydrogenase E1 component: SLNWT_5455, SLNWT_5699.
2. 2-(alpha-Hydroxyethyl)thiamine diphosphate + Enzyme N6-(lipoyl)lysine <=> [Dihydrolipoyllysine-residue acetyltransferase] S-acetyldihydrolipoyllysine + Thiamin diphosphate (R03270, EC 1.2.4.1). Catalysed by pyruvate dehydrogenase E1 component: SLNWT_5455, SLNWT_5699.
3. [Dihydrolipoyllysine-residue acetyltransferase] S-acetyldihydrolipoyllysine => Acetyl-CoA + Enzyme N6-(dihydrolipoyl)lysine. Acetyl-CoA + Enzyme N6-(dihydrolipoyl)lysine <=> CoA + [Dihydrolipoyllysine-residue acetyltransferase] S-acetyldihydrolipoyllysine (R02569, EC 2.3.1.12). Catalysed by pyruvate dehydrogenase E2 component (dihydrolipoyllysine-residue acetyltransferase): SLNWT_5701.
* Alternative to steps 1-3: Pyruvate => Acetyl-CoA. Pyruvate + CoA + NAD+ <=> Acetyl-CoA + CO2 + NADH + H+ (R00209, EC 1.2.1.104). Catalysed by pyruvate dehydrogenase E1 component: SLNWT_5455, SLNWT_5699; dihydrolipoyl dehydrogenase: SLNWT_5161, SLNWT_5702; pyruvate dehydrogenase E2 component (dihydrolipoyllysine-residue acetyltransferase): SLNWT_5701.
4. Enzyme N6-(dihydrolipoyl)lysine <=> Enzyme N6-(lipoyl)lysine. Enzyme N6-(dihydrolipoyl)lysine + NAD+ <=> Enzyme N6-(lipoyl)lysine + NADH + H+ (R07618, EC 1.8.1.4). Catalysed by dihydrolipoyl dehydrogenase: SLNWT_5161, SLNWT_5702.

Reaction sequence 2
1. Octanoyl-[acp] => [Lipoyl-carrier protein E2]-N6-octanoyl-L-lysine. Octanoyl-[acp] + Lipoyl-carrier protein E2 <=> [Lipoyl-carrier protein E2]-N6-octanoyl-L-lysine + Acyl-carrier protein (R12427, EC 2.3.1.181). Catalysed by lipoyl(octanoyl) transferase: SLNWT_5690.
2. [Lipoyl-carrier protein E2]-N6-octanoyl-L-lysine => Enzyme N6-(dihydrolipoyl)lysine. [Lipoyl-carrier protein E2]-N6-octanoyl-L-lysine + [Fe-S] cluster scaffold protein carrying a [4Fe-4S]2+ cluster + 2 S-Adenosyl-L-methionine + 2 Reduced [2Fe-2S] ferredoxin + 8 H+ <=> Enzyme N6-(dihydrolipoyl)lysine + [Fe-S] cluster scaffold protein + 2 Hydrogen sulfide + 4 Fe2+ + 2 L-Methionine + 2 5'-Deoxyadenosine + 2 Oxidized [2Fe-2S] ferredoxin (R12423, EC 2.8.1.8). Catalysed by lipoyl synthase: SLNWT_5689.
3. From the substrate of step 1: Octanoyl-[acp] => [Glycine cleavage system H]-N6-octanoyl-L-lysine. Octanoyl-[acp] + Glycine cleavage system H <=> [Glycine cleavage system H]-N6-octanoyl-L-lysine + Acyl-carrier protein (R12428, EC 2.3.1.181). Catalysed by lipoyl(octanoyl) transferase: SLNWT_5690.
4. [Glycine cleavage system H]-N6-octanoyl-L-lysine => Dihydrolipoylprotein. [Glycine cleavage system H]-N6-octanoyl-L-lysine + [Fe-S] cluster scaffold protein carrying a [4Fe-4S]2+ cluster + 2 S-Adenosyl-L-methionine + 2 Reduced [2Fe-2S] ferredoxin + 8 H+ <=> Dihydrolipoylprotein + [Fe-S] cluster scaffold protein + 2 Hydrogen sulfide + 4 Fe2+ + 2 L-Methionine + 2 5'-Deoxyadenosine + 2 Oxidized [2Fe-2S] ferredoxin (R12424, EC 2.8.1.8). Catalysed by lipoyl synthase: SLNWT_5689.

Reaction sequence 3
1. Glycine + Lipoylprotein <=> [Protein]-S8-aminomethyldihydrolipoyllysine + CO2 (R03425, EC 1.4.4.2). Catalysed by glycine cleavage system P protein (glycine dehydrogenase): SLNWT_6560.
2. [Protein]-S8-aminomethyldihydrolipoyllysine + Tetrahydrofolate <=> Dihydrolipoylprotein + 5,10-Methylenetetrahydrofolate + Ammonia (R04125, EC 2.1.2.10). Catalysed by glycine cleavage system T protein (aminomethyltransferase): SLNWT_1784.
3. Dihydrolipoylprotein <=> Lipoylprotein. Dihydrolipoylprotein + NAD+ <=> Lipoylprotein + NADH + H+ (R03815, EC 1.8.1.4). Catalysed by dihydrolipoyl dehydrogenase: SLNWT_5161, SLNWT_5702.
4. From the substrate of step 2: Glycine + Tetrahydrofolate => Ammonia + 5,10-Methylenetetrahydrofolate. Glycine + Tetrahydrofolate + NAD+ <=> 5,10-Methylenetetrahydrofolate + Ammonia + CO2 + NADH + H+ (R01221, EC 1.4.1.27). Catalysed by glycine cleavage system P protein (glycine dehydrogenase): SLNWT_6560; dihydrolipoyl dehydrogenase: SLNWT_5161, SLNWT_5702; glycine cleavage system T protein (aminomethyltransferase): SLNWT_1784; glycine cleavage system H protein: SLNWT_1785.

Further reactions
* Links Enzyme N6-(dihydrolipoyl)lysine + 2-Methylpropanoyl-CoA and [Dihydrolipoyllysine-residue (2-methylpropanoyl)transferase] S-(2-methylpropanoyl)dihydrolipoyllysine. 2-Methylpropanoyl-CoA + Enzyme N6-(dihydrolipoyl)lysine <=> CoA + [Dihydrolipoyllysine-residue (2-methylpropanoyl)transferase] S-(2-methylpropanoyl)dihydrolipoyllysine (R02662, EC 2.3.1.168). Catalysed by 2-oxoisovalerate dehydrogenase E2 component (dihydrolipoyl transacylase): SLNWT_3541, SLNWT_3555.
* Links Enzyme N6-(dihydrolipoyl)lysine + (S)-2-Methylbutanoyl-CoA and [Dihydrolipoyllysine-residue (2-methylpropanoyl)transferase] S-(2-methylbutanoyl)dihydrolipoyllysine. (S)-2-Methylbutanoyl-CoA + Enzyme N6-(dihydrolipoyl)lysine <=> CoA + [Dihydrolipoyllysine-residue (2-methylpropanoyl)transferase] S-(2-methylbutanoyl)dihydrolipoyllysine (R03174, EC 2.3.1.168). Catalysed by 2-oxoisovalerate dehydrogenase E2 component (dihydrolipoyl transacylase): SLNWT_3541, SLNWT_3555.
* Links Enzyme N6-(dihydrolipoyl)lysine + 3-Methylbutanoyl-CoA and [Dihydrolipoyllysine-residue (2-methylpropanoyl)transferase] S-(3-methylbutanoyl)dihydrolipoyllysine. 3-Methylbutanoyl-CoA + Enzyme N6-(dihydrolipoyl)lysine <=> CoA + [Dihydrolipoyllysine-residue (2-methylpropanoyl)transferase] S-(3-methylbutanoyl)dihydrolipoyllysine (R04097, EC 2.3.1.168). Catalysed by 2-oxoisovalerate dehydrogenase E2 component (dihydrolipoyl transacylase): SLNWT_3541, SLNWT_3555.
* 2-Oxoglutarate + Thiamin diphosphate => 3-Carboxy-1-hydroxypropyl-ThPP. 2-Oxoglutarate + Thiamin diphosphate <=> 3-Carboxy-1-hydroxypropyl-ThPP + CO2 (R00621, EC 1.2.4.2). Catalysed by multifunctional 2-oxoglutarate metabolism enzyme: SLNWT_2008.
* 3-Carboxy-1-hydroxypropyl-ThPP + Enzyme N6-(lipoyl)lysine <=> [Dihydrolipoyllysine-residue succinyltransferase] S-succinyldihydrolipoyllysine + Thiamin diphosphate (R03316, EC 1.2.4.2). Catalysed by multifunctional 2-oxoglutarate metabolism enzyme: SLNWT_2008.
* Links Thiamin diphosphate + 3-Methyl-2-oxobutanoic acid and 2-Methyl-1-hydroxypropyl-ThPP. 3-Methyl-2-oxobutanoic acid + Thiamin diphosphate <=> 2-Methyl-1-hydroxypropyl-ThPP + CO2 (R07599, EC 1.2.4.4). Catalysed by 2-oxoisovalerate dehydrogenase E1 component subunit alpha: SLNWT_3542, SLNWT_3557; 2-oxoisovalerate dehydrogenase E1 component subunit beta: SLNWT_3543, SLNWT_3556.
* Links 2-Methyl-1-hydroxypropyl-ThPP + Enzyme N6-(lipoyl)lysine and Thiamin diphosphate + [Dihydrolipoyllysine-residue (2-methylpropanoyl)transferase] S-(2-methylpropanoyl)dihydrolipoyllysine. 2-Methyl-1-hydroxypropyl-ThPP + Enzyme N6-(lipoyl)lysine <=> [Dihydrolipoyllysine-residue (2-methylpropanoyl)transferase] S-(2-methylpropanoyl)dihydrolipoyllysine + Thiamin diphosphate (R07600, EC 1.2.4.4). Catalysed by 2-oxoisovalerate dehydrogenase E1 component subunit alpha: SLNWT_3542, SLNWT_3557; 2-oxoisovalerate dehydrogenase E1 component subunit beta: SLNWT_3543, SLNWT_3556.
* Links Thiamin diphosphate + 4-Methyl-2-oxopentanoate and 3-Methyl-1-hydroxybutyl-ThPP. 4-Methyl-2-oxopentanoate + Thiamin diphosphate <=> 3-Methyl-1-hydroxybutyl-ThPP + CO2 (R07601, EC 1.2.4.4). Catalysed by 2-oxoisovalerate dehydrogenase E1 component subunit alpha: SLNWT_3542, SLNWT_3557; 2-oxoisovalerate dehydrogenase E1 component subunit beta: SLNWT_3543, SLNWT_3556.
* Links 3-Methyl-1-hydroxybutyl-ThPP + Enzyme N6-(lipoyl)lysine and Thiamin diphosphate + [Dihydrolipoyllysine-residue (2-methylpropanoyl)transferase] S-(3-methylbutanoyl)dihydrolipoyllysine. 3-Methyl-1-hydroxybutyl-ThPP + Enzyme N6-(lipoyl)lysine <=> [Dihydrolipoyllysine-residue (2-methylpropanoyl)transferase] S-(3-methylbutanoyl)dihydrolipoyllysine + Thiamin diphosphate (R07602, EC 1.2.4.4). Catalysed by 2-oxoisovalerate dehydrogenase E1 component subunit alpha: SLNWT_3542, SLNWT_3557; 2-oxoisovalerate dehydrogenase E1 component subunit beta: SLNWT_3543, SLNWT_3556.
* Links Thiamin diphosphate + (S)-3-Methyl-2-oxopentanoic acid and 2-Methyl-1-hydroxybutyl-ThPP. (S)-3-Methyl-2-oxopentanoic acid + Thiamin diphosphate <=> 2-Methyl-1-hydroxybutyl-ThPP + CO2 (R07603, EC 1.2.4.4). Catalysed by 2-oxoisovalerate dehydrogenase E1 component subunit alpha: SLNWT_3542, SLNWT_3557; 2-oxoisovalerate dehydrogenase E1 component subunit beta: SLNWT_3543, SLNWT_3556.
* Links 2-Methyl-1-hydroxybutyl-ThPP + Enzyme N6-(lipoyl)lysine and Thiamin diphosphate + [Dihydrolipoyllysine-residue (2-methylpropanoyl)transferase] S-(2-methylbutanoyl)dihydrolipoyllysine. 2-Methyl-1-hydroxybutyl-ThPP + Enzyme N6-(lipoyl)lysine <=> [Dihydrolipoyllysine-residue (2-methylpropanoyl)transferase] S-(2-methylbutanoyl)dihydrolipoyllysine + Thiamin diphosphate (R07604, EC 1.2.4.4). Catalysed by 2-oxoisovalerate dehydrogenase E1 component subunit alpha: SLNWT_3542, SLNWT_3557; 2-oxoisovalerate dehydrogenase E1 component subunit beta: SLNWT_3543, SLNWT_3556.
* [Dihydrolipoyllysine-residue succinyltransferase] S-succinyldihydrolipoyllysine => Succinyl-CoA + Enzyme N6-(dihydrolipoyl)lysine. Succinyl-CoA + Enzyme N6-(dihydrolipoyl)lysine <=> CoA + [Dihydrolipoyllysine-residue succinyltransferase] S-succinyldihydrolipoyllysine (R02570, EC 2.3.1.61). Catalysed by multifunctional 2-oxoglutarate metabolism enzyme: SLNWT_2008.

The pathway described above: Lipoic acid metabolism - Streptomyces albus
KEGG pathway sals00785
Class: Metabolism > Metabolism of cofactors and vitamins

Modules complete in this genome
* Glycine cleavage system (M00621)
* Pyruvate oxidation, pyruvate => acetyl-CoA (M00307)
* Lipoic acid biosynthesis, plants and bacteria, octanoyl-ACP => dihydrolipoyl-E2/H (M00881)
